Coenzyme A biosynthesis in Methylobacter tundripaludum SV96

Class: Cofactor biosynthesis. Proteins placed by automatic annotation (unreviewed entries).

Sub-pathway: CoA from (R)-pantothenate
Step 1 of 5: pantothenate kinase (EC 2.7.1.33). Genes: coaX (Mettu_4073, G3J148)
  (R)-pantothenate + ATP = (R)-4'-phosphopantothenate + ADP + H(+) [RHEA:16373]
Step 3 of 5: phosphopantothenoylcysteine decarboxylase (EC 4.1.1.36); phosphopantothenate--cysteine ligase (CTP) (EC 6.3.2.5). Genes: coaBC (Mettu_1831, G3IVY6)
  N-[(R)-4-phosphopantothenoyl]-L-cysteine + H(+) = (R)-4'-phosphopantetheine + CO2 [RHEA:16793]
  (R)-4'-phosphopantothenate + L-cysteine + CTP = N-[(R)-4-phosphopantothenoyl]-L-cysteine + CMP + diphosphate + H(+) [RHEA:19397]
Step 4 of 5: pantetheine-phosphate adenylyltransferase (EC 2.7.7.3). Genes: coaD (Mettu_3673, G3J005)
  (R)-4'-phosphopantetheine + ATP + H(+) = 3'-dephospho-CoA + diphosphate [RHEA:19801]
Step 5 of 5: dephospho-CoA kinase (EC 2.7.1.24). Genes: coaE (Mettu_2519, G3IRN8)
  3'-dephospho-CoA + ATP = ADP + CoA + H(+) [RHEA:18245]
